Glyoxylate and dicarboxylate metabolism in Solilutibacter oculi
Subsystem of 2172536.3 (emmamglass/ProbioticsAndWomensHealth), a genome-scale metabolic model of Solilutibacter oculi. It holds 8 reactions and 15 genes.
The model file names no subsystems; reactions are grouped by the subsystem or pathway that their identifiers have in BiGG, VMH, KEGG or MetaCyc, so a group may be only a fragment of its pathway.
Identifiers like lue:DCD74_00610 are KEGG genes, often of other species, which seem to stand in for this genome's matching genes.

1. Aminomethyltransferase, EC 1.4.4.2, 1.8.1.4, 2.1.2.10
   Tetrahydrofolate + NAD + Glycine <-> NADH + CO2 + NH3 + 5-10-Methylenetetrahydrofolate  (cytosol)
   Genes: lue:DCD74_00610 or lue:DCD74_05745 or nmv:NITMOv2_0944 or lue:DCD74_03785 or lue:DCD74_00605 or lue:DCD74_11475

2. CAT, EC 1.11.1.21, 1.11.1.6
   2 H2O2 -> 2 H2O + O2  (cytosol)
   Genes: lue:DCD74_12000 or lue:DCD74_05795

3. Phosphoglycolate Phosphatase, Glyoxysomal, EC 3.1.3.18
   2-Phosphoglycolate + H2O -> Phosphate + Glycolate  (cytosol)
   Genes: mico:GDR74_02335 or lue:DCD74_00380

4. (R)-3-Hydroxybutanoyl-CoA:NADP+ oxidoreductase, EC 1.1.1.36
   (R)-3-Hydroxybutanoyl-CoA + NADP <-> NADPH + H+ + Acetoacetyl-CoA  (cytosol)
   Genes: lue:DCD74_05490 or lue:DCD74_05480

5. ICL, EC 4.1.3.1
   D-threo-Isocitric acid <-> Succinate + Glyoxalate  (cytosol)
   Genes: lue:DCD74_09540

6. Oxalate Decarboxylase, EC 4.1.1.2
   Oxalate + H+ -> CO2 + Formate  (cytosol)
   Genes: rpt:Rpal_1526

7. Nad+ Oxidoreductase, EC 1.17.1.9, 1.2.1.2
   Formate + NAD -> NADH + CO2  (cytosol)
   Genes: amyy:YIM_19095

8. glycolaldehyde:NAD+ oxidoreductase, EC 1.2.1.21
   Glycolaldehyde + H2O + NAD -> NADH + 2 H+ + Glycolate  (cytosol)

Genes: lue:DCD74_00610, lue:DCD74_05745, nmv:NITMOv2_0944, lue:DCD74_03785, lue:DCD74_00605, lue:DCD74_11475, amyy:YIM_19095, lue:DCD74_12000, lue:DCD74_05795, mico:GDR74_02335, lue:DCD74_00380, lue:DCD74_05490, lue:DCD74_05480, lue:DCD74_09540, rpt:Rpal_1526